MapMan bin: Lipid metabolism > phytosterols
Species: Cyanidioschyzon merolae
Database: MapMan bin assignment (Mercator4 X4, Ensembl Plants 39)
Identifier: 5.5
Parent bin: Lipid metabolism
Child terms with annotated genes: Lipid metabolism > phytosterols > campesterol synthesis (4); Lipid metabolism > phytosterols > phytosterol conjugation (3)

Lipid metabolism > phytosterols > campesterol synthesis (4):
CYME_CMS319C CYME_CMP275C CYME_CMT530C CMC055C

Lipid metabolism > phytosterols > phytosterol conjugation (3):
- CYME_CMM277C (hypothetical protein)
- CYME_CMP217C (probable NAD(P) dependent 3-beta-hydroxysteroid dehydrogenase)
- CYME_CMS296C (probable C-4 sterol methyl oxidase)
